Histidine metabolism in Colwellia marinimaniae MTCD1
Subsystem of EMBL GEMs Colwellia marinimaniae MTCD1, a genome-scale metabolic model of Colwellia marinimaniae MTCD1. It holds 16 reactions and 16 genes.
The model file names no subsystems; reactions are grouped by the subsystem or pathway that their identifiers have in BiGG, VMH, KEGG or MetaCyc, so a group may be only a fragment of its pathway.

- Allantoate + H2O <-> (-)-Ureidoglycolate + Urea in the cytosol. Allantoate amidinohydrolase  reversible (EC 3.5.3.4), encoded by WP_057183228.1.
- ATP + Alpha-D-Ribose 5-phosphate <-> AMP + H+ + 5-Phospho-alpha-D-ribose 1-diphosphate in the cytosol. Phosphoribosylpyrophosphate synthetase (EC 2.7.6.1), encoded by WP_057181562.1.
- ATP + 5-Phospho-alpha-D-ribose 1-diphosphate -> Diphosphate + 1-(5-Phosphoribosyl)-ATP in the cytosol. ATP phosphoribosyltransferase (EC 2.4.2.17), encoded by WP_057181817.1.
- H2O + 1-(5-Phosphoribosyl)-ATP -> H+ + Diphosphate + 1-(5-Phosphoribosyl)-AMP in the cytosol. Phosphoribosyl-ATP pyrophosphatase (EC 3.6.1.31), encoded by WP_057181824.1.
- H2O + 1-(5-Phosphoribosyl)-AMP -> 1-(5-Phosphoribosyl)-5-[(5-phosphoribosylamino)methylideneamino]imidazole-4-carboxamide in the cytosol. Phosphoribosyl-AMP cyclohydrolase (EC 3.5.4.19), encoded by WP_057181824.1.
- 1-(5-Phosphoribosyl)-5-[(5-phosphoribosylamino)methylideneamino]imidazole-4-carboxamide <-> 5-[(5-phospho-1-deoxyribulos-1-ylamino)methylideneamino]-1-(5-phosphoribosyl)imidazole-4-carboxamide in the cytosol. 1-(5-phosphoribosyl)-5-[(5-phosphoribosylamino)methylideneamino)imidazole-4-carboxamide isomerase (EC 5.3.1.16), encoded by WP_057181822.1.
- L-Glutamine + 5-[(5-phospho-1-deoxyribulos-1-ylamino)methylideneamino]-1-(5-phosphoribosyl)imidazole-4-carboxamide -> 5-Amino-1-(5-Phospho-D-ribosyl)imidazole-4-carboxamide + D-erythro-1-(Imidazol-4-yl)glycerol 3-phosphate + L-Glutamate + H+ in the cytosol. Imidazole-glycerol-3-phosphate synthase (EC 4.1.3.-), encoded by WP_057181821.1 and WP_057181823.1.
- D-erythro-1-(Imidazol-4-yl)glycerol 3-phosphate -> H2O + 3-(Imidazol-4-yl)-2-oxopropyl phosphate in the cytosol. Imidazoleglycerol-phosphate dehydratase (EC 4.2.1.19), encoded by WP_057181820.1.
- L-Glutamate + 3-(Imidazol-4-yl)-2-oxopropyl phosphate -> 2-Oxoglutarate + L-Histidinol phosphate in the cytosol. Histidinol-phosphate transaminase (EC 2.6.1.9), encoded by WP_057181819.1.
- H2O + L-Histidinol phosphate -> L-Histidinol + Phosphate in the cytosol. Histidinol-phosphatase (EC 3.1.3.15), encoded by WP_057181820.1.
- H2O + L-Histidinol + 2 NAD+ -> 3 H+ + L-Histidine + 2 NADH in the cytosol. Histidinol dehydrogenase (EC 1.1.1.23), encoded by WP_057181818.1.
- L-Histidine -> Ammonium + Urocanate in the cytosol. Histidase r (EC 4.3.1.3), encoded by WP_057179770.1.
- H2O + Urocanate -> 4-Imidazolone-5-propanoate in the cytosol. Urocanase (EC 4.2.1.49), encoded by WP_057179771.1.
- H2O + 4-Imidazolone-5-propanoate -> H+ + N-Formimidoyl-L-glutamate in the cytosol. Imidazolonepropionase (EC 3.5.2.7), encoded by WP_057179772.1 or WP_057180358.1.
- 2 H+ + H2O + N-Formimidoyl-L-glutamate -> Ammonia + N-Formyl-L-glutamate in the cytosol. FORGLUIH (EC 3.5.3.13), encoded by WP_057182339.1.
- H2O + N-Formyl-L-glutamate -> Formate + L-Glutamate + 2 H+ in the cytosol. N-Formyl-L-glutamate amidohydrolase (EC 3.5.1.68), encoded by WP_057182341.1.